Organism: Desulfitobacterium dichloroeliminans LMG P-21439. Proteins placed by automatic annotation (unreviewed entries).

Member. Genes: Desdi_1976 (L0F6F8), Desdi_3261 (L0FCC3)
  butanoate + acetyl-CoA = butanoyl-CoA + acetate [RHEA:30071]
Other members. Genes: Desdi_1984 (L0F9U4)

Pathway: butanoate metabolism (lipid metabolism) in Desulfitobacterium dichloroeliminans LMG P-21439.
